D-Glutamine and D-glutamate metabolism in Borrelia crocidurae (strain Achema)
Subsystem of Path2Models BMID000000142080, a genome-scale metabolic model of Borrelia crocidurae (strain Achema). It holds 3 reactions and 3 genes.
The model assigns no subsystems; reactions are grouped by the KEGG pathway of their KEGG reaction, so a group may be only a fragment of its pathway. Arrows are two-way because the pipeline did not curate directions.

1. UDP-N-acetylmuramoyl-L-alanine:D-glutamate ligase(ADP-forming) (MNXR5205_i), EC 6.3.2.9
   H(+) + ADP + phosphate + UDP-N-acetylmuramoyl-L-alanyl-D-glutamate(4-) ⇌ UDP-N-acetylmuramoyl-L-alaninate(3-) + ATP + D-glutamate  (intracellular)
   Genes: Q7M_593
   KEGG R02783

2. glutamate racemase (MNXR31606_i), EC 5.1.1.3
   L-glutamate ⇌ D-glutamate  (intracellular)
   Genes: Q7M_106
   KEGG R00260

3. UDP-N-acetylmuramate:L-alanine ligase (ADP-forming) (MNXR55986_i), EC 6.3.2.8
   H(+) + UDP-N-acetylmuramoyl-L-alaninate(3-) + ADP + phosphate ⇌ ATP + L-alanine zwitterion + UDP-N-acetyl-alpha-D-muramate  (intracellular)
   Genes: Q7M_833
   KEGG R03193

Genes: Q7M_833, Q7M_593, Q7M_106